Pathway: Peptidoglycan biosynthesis - Edaphobacter paludis
KEGG pathway epl00550
Organism: Edaphobacter paludis (Prokaryotes > Bacteria > Acidobacteriota > Edaphobacter)
Genes are placed on KEGG's reference pathway by orthology. The organism may not use every step.
Only part of this genome's gene assignments is listed here.
Class: Metabolism > Glycan biosynthesis and metabolism

[Reactions]
- UDP-N-acetyl-alpha-D-glucosamine => UDP-N-acetyl-3-(1-carboxyvinyl)-D-glucosamine. Phosphoenolpyruvate + UDP-N-acetyl-alpha-D-glucosamine <=> UDP-N-acetyl-3-(1-carboxyvinyl)-D-glucosamine + Orthophosphate (R00660, EC 2.5.1.7). Catalysed by UDP-N-acetylglucosamine 1-carboxyvinyltransferase: murA (P4G45_05415).
- UDP-N-acetylmuramate => UDP-N-acetylmuramoyl-L-alanine. ATP + UDP-N-acetylmuramate + L-Alanine <=> ADP + Orthophosphate + UDP-N-acetylmuramoyl-L-alanine (R03193, EC 6.3.2.8). Catalysed by UDP-N-acetylmuramate--alanine ligase: murC (P4G45_04700).
- UDP-N-acetylmuramoyl-L-alanine => UDP-N-acetylmuramoyl-L-alanyl-D-glutamate. ATP + UDP-N-acetylmuramoyl-L-alanine + D-Glutamate <=> ADP + Orthophosphate + UDP-N-acetylmuramoyl-L-alanyl-D-glutamate (R02783, EC 6.3.2.9). Catalysed by UDP-N-acetylmuramoylalanine--D-glutamate ligase: murD (P4G45_04015).
- UDP-N-acetylmuramoyl-L-alanyl-gamma-D-glutamyl-L-lysine + D-Alanyl-D-alanine => UDPMurNAc(oyl-L-Ala-D-gamma-Glu-L-Lys-D-Ala-D-Ala). ATP + UDP-N-acetylmuramoyl-L-alanyl-gamma-D-glutamyl-L-lysine + D-Alanyl-D-alanine <=> ADP + Orthophosphate + UDPMurNAc(oyl-L-Ala-D-gamma-Glu-L-Lys-D-Ala-D-Ala) (R04573, EC 6.3.2.10). Catalysed by UDP-N-acetylmuramoyl-tripeptide--D-alanyl-D-alanine ligase: murF (P4G45_04000).
- UDPMurNAc(oyl-L-Ala-D-gamma-Glu-L-Lys-D-Ala-D-Ala) + di-trans,poly-cis-Undecaprenyl phosphate => MurAc(oyl-L-Ala-D-gamma-Glu-L-Lys-D-Ala-D-Ala)-diphospho-undecaprenol. UDPMurNAc(oyl-L-Ala-D-gamma-Glu-L-Lys-D-Ala-D-Ala) + di-trans,poly-cis-Undecaprenyl phosphate <=> UMP + MurAc(oyl-L-Ala-D-gamma-Glu-L-Lys-D-Ala-D-Ala)-diphospho-undecaprenol (R05629, EC 2.7.8.13). Catalysed by phospho-N-acetylmuramoyl-pentapeptide-transferase: mraY (P4G45_04010).
- MurAc(oyl-L-Ala-D-gamma-Glu-L-Lys-D-Ala-D-Ala)-diphospho-undecaprenol => Undecaprenyl-diphospho-N-acetylmuramoyl-(N-acetylglucosamine)-L-alanyl-gamma-D-glutamyl-L-lysyl-D-alanyl-D-alanine. MurAc(oyl-L-Ala-D-gamma-Glu-L-Lys-D-Ala-D-Ala)-diphospho-undecaprenol + UDP-N-acetyl-alpha-D-glucosamine <=> Undecaprenyl-diphospho-N-acetylmuramoyl-(N-acetylglucosamine)-L-alanyl-gamma-D-glutamyl-L-lysyl-D-alanyl-D-alanine + UDP (R05662, EC 2.4.1.227). Catalysed by UDP-N-acetylglucosamine--N-acetylmuramyl-(pentapeptide) pyrophosphoryl-undecaprenol N-acetylglucosamine transferase: murG (P4G45_04025).
- UDP-N-acetylmuramoyl-L-alanyl-D-glutamate => UDP-N-acetylmuramoyl-L-alanyl-gamma-D-glutamyl-meso-2,6-diaminopimelate. ATP + UDP-N-acetylmuramoyl-L-alanyl-D-glutamate + meso-2,6-Diaminoheptanedioate <=> ADP + Orthophosphate + UDP-N-acetylmuramoyl-L-alanyl-gamma-D-glutamyl-meso-2,6-diaminopimelate (R02788, EC 6.3.2.13). Catalysed by UDP-N-acetylmuramoyl-L-alanyl-D-glutamate--2,6-diaminopimelate ligase: P4G45_03995.
- UDP-N-acetylmuramoyl-L-alanyl-gamma-D-glutamyl-meso-2,6-diaminopimelate + D-Alanyl-D-alanine => UDP-N-acetylmuramoyl-L-alanyl-D-glutamyl-6-carboxy-L-lysyl-D-alanyl-D-alanine. ATP + UDP-N-acetylmuramoyl-L-alanyl-gamma-D-glutamyl-meso-2,6-diaminopimelate + D-Alanyl-D-alanine <=> ADP + Orthophosphate + UDP-N-acetylmuramoyl-L-alanyl-D-glutamyl-6-carboxy-L-lysyl-D-alanyl-D-alanine (R04617, EC 6.3.2.10). Catalysed by UDP-N-acetylmuramoyl-tripeptide--D-alanyl-D-alanine ligase: murF.
- UDP-N-acetylmuramoyl-L-alanyl-D-glutamyl-6-carboxy-L-lysyl-D-alanyl-D-alanine + di-trans,poly-cis-Undecaprenyl phosphate => Undecaprenyl-diphospho-N-acetylmuramoyl-L-alanyl-D-glutamyl-meso-2,6-diaminopimeloyl-D-alanyl-D-alanine. UDP-N-acetylmuramoyl-L-alanyl-D-glutamyl-6-carboxy-L-lysyl-D-alanyl-D-alanine + di-trans,poly-cis-Undecaprenyl phosphate <=> UMP + Undecaprenyl-diphospho-N-acetylmuramoyl-L-alanyl-D-glutamyl-meso-2,6-diaminopimeloyl-D-alanyl-D-alanine (R05630, EC 2.7.8.13). Catalysed by phospho-N-acetylmuramoyl-pentapeptide-transferase: mraY.
- Undecaprenyl-diphospho-N-acetylmuramoyl-L-alanyl-D-glutamyl-meso-2,6-diaminopimeloyl-D-alanyl-D-alanine => Undecaprenyl-diphospho-N-acetylmuramoyl-(N-acetylglucosamine)-L-alanyl-D-glutamyl-meso-2,6-diaminopimeloyl-D-alanyl-D-alanine. Undecaprenyl-diphospho-N-acetylmuramoyl-L-alanyl-D-glutamyl-meso-2,6-diaminopimeloyl-D-alanyl-D-alanine + UDP-N-acetyl-alpha-D-glucosamine <=> Undecaprenyl-diphospho-N-acetylmuramoyl-(N-acetylglucosamine)-L-alanyl-D-glutamyl-meso-2,6-diaminopimeloyl-D-alanyl-D-alanine + UDP (R05032, EC 2.4.1.227). Catalysed by UDP-N-acetylglucosamine--N-acetylmuramyl-(pentapeptide) pyrophosphoryl-undecaprenol N-acetylglucosamine transferase: murG.
- trans,trans-Farnesyl diphosphate => di-trans,poly-cis-Undecaprenyl diphosphate. trans,trans-Farnesyl diphosphate + 8 Isopentenyl diphosphate <=> di-trans,poly-cis-Undecaprenyl diphosphate + 8 Diphosphate (R06447, EC 2.5.1.31). Catalysed by undecaprenyl diphosphate synthase: uppS (P4G45_12720).
- di-trans,poly-cis-Undecaprenyl diphosphate => di-trans,poly-cis-Undecaprenyl phosphate. di-trans,poly-cis-Undecaprenyl diphosphate + H2O <=> di-trans,poly-cis-Undecaprenyl phosphate + Orthophosphate (R05627, EC 3.6.1.27). Catalysed by undecaprenyl-diphosphatase: P4G45_03280.

[Other genes on the map]
- ftsW (P4G45_04020): peptidoglycan glycosyltransferase [K03588; EC 2.4.99.28]
- P4G45_06485: transglycosylase domain-containing protein [K05365; EC 2.4.99.28, 3.4.16.4]
- mrdA (P4G45_13310): penicillin-binding protein 2 [K05515; EC 3.4.16.4]
- rodA (P4G45_13300): peptidoglycan glycosyltransferase [K05837; EC 2.4.99.28]
